Organism: Roseovarius halotolerans. Proteins placed by automatic annotation (unreviewed entries).

Sub-pathway: dimethylallyl diphosphate from (2E)-4-hydroxy-3-methylbutenyl diphosphate
Step 1 of 1: 4-hydroxy-3-methylbut-2-enyl diphosphate reductase (EC 1.17.7.4). Genes: ispH (ROH8110_01450, A0A1X6YU85)
  dimethylallyl diphosphate + 2 oxidized [2Fe-2S]-[ferredoxin] + H2O = (2E)-4-hydroxy-3-methylbut-2-enyl diphosphate + 2 reduced [2Fe-2S]-[ferredoxin] + 2 H(+) [RHEA:24825]
  isopentenyl diphosphate + 2 oxidized [2Fe-2S]-[ferredoxin] + H2O = (2E)-4-hydroxy-3-methylbut-2-enyl diphosphate + 2 reduced [2Fe-2S]-[ferredoxin] + 2 H(+) [RHEA:24488]

Sub-pathway: dimethylallyl diphosphate from isopentenyl diphosphate
Step 1 of 1: isopentenyl-diphosphate Delta-isomerase (EC 5.3.3.2). Genes: idi (ROH8110_00290, A0A1X6Y8T4)
  isopentenyl diphosphate = dimethylallyl diphosphate [RHEA:23284]

Pathway: dimethylallyl diphosphate biosynthesis (isoprenoid biosynthesis) in Roseovarius halotolerans.
